Glycogen metabolism in Anopheles culicifacies

Class: Glycan biosynthesis. Proteins placed by automatic annotation (unreviewed entries).

Other members. Genes: ACUA001813 (A0A182LTU4), ACUA009604 (A0A182M501), ACUA023427 (A0A182MPV5)
